EMBL GEMs Microbacterium trichothecenolyticum DSM 8608: genome-scale metabolic model of Microbacterium trichothecenolyticum DSM 8608
Built automatically with CarveMe from the RefSeq genome (Machado et al. 2018, PMID 30192979).

The model has 1535 reactions, 1106 metabolites and 853 genes. Metabolites by compartment: cytosol 777, extracellular space 169, periplasm 160.
The model file names no subsystems; reactions are grouped by the subsystem or pathway that their identifiers have in BiGG, VMH, KEGG or MetaCyc, so a group may be only a fragment of its pathway.

Subsystems (reactions, genes):
- Exchange and demand reactions: 169, 0
- Transport, Inner Membrane: 118, 82
- Cell Envelope Biosynthesis: 115, 39
- Cofactor and Prosthetic Group Biosynthesis: 106, 94
- Nucleotide Salvage Pathway: 100, 52
- Alternate Carbon Metabolism: 99, 88
- Transport: 79, 87
- Glycerophospholipid metabolism: 59, 14
- Transport, Outer Membrane Porin: 50, 2
- Membrane Lipid Metabolism: 50, 23
- Transport, extracellular: 31, 23
- Arginine and proline metabolism: 30, 35
- Glycolysis / Gluconeogenesis: 24, 37
- Inorganic Ion Transport and Metabolism: 22, 11
- Methionine Metabolism: 21, 16
- Valine, leucine, and isoleucine metabolism: 20, 17
- Purine and Pyrimidine Biosynthesis: 20, 24
- Tyrosine, Tryptophan, and Phenylalanine Metabolism: 20, 26
- Oxidative Phosphorylation: 19, 30
- Reactions with no subsystem: 19, 14
- Transport, Outer Membrane: 15, 2
- Folate Metabolism: 15, 15
- Citric Acid Cycle: 14, 21
- Histidine metabolism: 14, 17
- Threonine and Lysine Metabolism: 13, 21
- Carbohydrates and related molecules: 11, 6
- Cysteine Metabolism: 10, 13
- Glycine and Serine Metabolism: 10, 13
- Pentose phosphate pathway: 10, 12
- Aromatic Compounds Degradation, B Ketoadipate pathway: 9, 10
- Murein Recycling: 9, 6
- Pyruvate metabolism: 9, 8
- Fatty Acid Metabolism: 9, 5
- Membrane Metabolism: 9, 1
- Amino acids and related molecules: 8, 8
- Nitrogen metabolism: 7, 6
- 4 hydroxyphenylacetate catabolism: 6, 6
- Nucleotides and nucleic acids: 6, 2
- Lysine metabolism: 6, 7
- Glutamate metabolism: 6, 8
- Anaplerotic Reactions: 6, 6
- Lipids: 5, 4
- Alanine and Aspartate Metabolism: 5, 11
- Polyprenyl Metabolism: 5, 2
- Amino Acid Metabolism: 4, 6
- Valine, leucine and isoleucine degradation: 4, 3
- Fatty acid activation: 4, 3
- Galactose metabolism: 4, 2
- Xylan Metabolism: 4, 3
- Aromatic Acid Breakdown: 3, 4
- Tyrosine metabolism: 3, 3
- Fatty Acid Degradation: 3, 6
- Vitamins and Cofactor Biosynthesis: 3, 3
- Nucleotide Metabolism: 3, 3
- TCA cycle: 3, 5
- Glycerolipid metabolism: 3, 5
- Sulfur metabolism: 3, 1
- Methylglyoxal Metabolism: 3, 5
- Starch and sucrose metabolism: 3, 4
- Aromatic Compound degradation: 3, 2
- Membrane bioenergetics: 3, 2
- Phosphate and sulfur: 3, 1
- Central Metabolism: 3, 6
- Glycine, serine, alanine, and threonine metabolism: 3, 2
- Mannan Metabolism: 3, 1
- Murein Biosynthesis: 3, 3
- Glycolysis: 2, 2
- Propanoate metabolism: 2, 3
- Redox Metabolism: 2, 5
- Glycine, serine and threonine metabolism: 2, 4
- Aromatic Compounds Degradation, Toluene Pathway: 2, 2
- Pyrimidine metabolism: 2, 1
- Folate biosynthesis: 2, 0
- Riboflavin metabolism: 2, 2
- Glucan Metabolism: 2, 2
- Glyoxylate and dicarboxylate metabolism: 2, 4
- Channel-type facilitator: 2, 5
- NAD Metabolism: 2, 1
- Biomass and maintenance functions: 2, 3
- Gluconeogenesis: 2, 4
- Respiration: 2, 2
- Fructose and mannose metabolism: 2, 1
- Cofactor Metabolism: 2, 2
- Benzoate degradation: 1, 1
- Urea cycle and metabolism of amino groups: 1, 1
- Aminosugars metabolism: 1, 1
- Vitamins & Cofactor Biosynthesis: 1, 1
- Pyruvate Met: 1, 1
- IMP Biosynthesis: 1, 2
- Ubiquinone Biosynthesis: 1, 1
- Starch metabolism: 1, 1
- Urea cycle/amino group metabolism: 1, 1
- Alternate Carbon and Nitrogen source, Amines and Polyamines Metabolism: 1, 2
- Other Amino Acid Metabolism: 1, 1
- UTP/CTP de novo Synthesis: 1, 1
- Phenylacetyl-CoA pathway: 1, 4
- Fatty acid synthesis: 1, 0
- Methane metabolism: 1, 2
- Photosynthesis: 1, 0
- One carbon pool by folate: 1, 4
- Glyoxylate Metabolism: 1, 1
- Glycogen Metabolism: 1, 1
- Calvin cycle/Pentose phosphate pathway: 1, 0
- Glutathione metabolism: 1, 1
- Butanoate metabolism: 1, 1
- Laminarine Metabolism: 1, 2
- Inositol phosphate metabolism: 1, 0
- 1 2 Propanediol Catabolism: 1, 1
- Inositol Metabolism: 1, 2
- Nicotinate and nicotinamide metabolism: 1, 1
- Purine metabolism: 1, 1
- Other: 1, 0
- Photorespiration/Glyoxylate Degredation: 1, 1
- Phenylalanine metabolism: 1, 5
- CoA Biosynthesis: 1, 1
- Alternate Carbon source: 1, 0
- Nucleotides: 1, 2
- Secondary transporters: 1, 0
- Glycogen and sucrose metabolism: 1, 1
- Oxidoreduction of electron transfer metabolites: 1, 1
- Lipopolysaccharide biosynthesis: 1, 1
- Cofactor and Prosthetic Group Metabolism: 1, 4
- Thiamine metabolism: 1, 0
- Tryptophan metabolism: 1, 5
- Aminosugar metabolism: 1, 1

Biomass reaction Biomass reaction: 0.000215957 10-Formyltetrahydrofolate + 0.497466 L-Alanine + 0.000215957 S-Adenosyl-L-methionine + 0.286451 L-Arginine + 0.233442 L-Asparagine + 0.233442 L-Aspartate + 52.4155 ATP + 0.00504062 Calcium + 0.00504062 Chloride + 0.000557809 Coenzyme A + 9.68419e-05 Co2+ + 0.129292 CTP + 0.000686609 Cu2+ + 0.0886878 L-Cysteine + 0.0253397 DATP + 0.0261638 DCTP + 0.0261638 DGTP + 0.0253397 DTTP + 0.000215957 Flavin adenine dinucleotide oxidized + 0.00650293 Fe2+ + 0.00756142 Fe3+ + 0.254849 L-Glutamine + 0.254849 L-Glutamate + 0.59329 Glycine + 0.208303 GTP + 47.0666 H2O + 0.0917461 L-Histidine + 0.281354 L-Isoleucine + 0.189029 Potassium + 0.436303 L-Leucine + 0.332324 L-Lysine + 0.148832 L-Methionine + 0.00840103 Magnesium + 0.000215957 5,10-Methylenetetrahydrofolate + 0.000669178 Mn2+ + 9.68419e-05 Menaquinol 8 + 0.00177318 Nicotinamide adenine dinucleotide + 0.000432883 Nicotinamide adenine dinucleotide phosphate + 0.179414 L-Phenylalanine + 0.214074 L-Proline + 0.000215957 Pyridoxal 5'-phosphate + 0.000215957 Riboflavin + 0.208977 L-Serine + 0.004201 Sulfate + 0.000215957 5,6,7,8-Tetrahydrofolate + 0.000215957 Thiamine diphosphate + 0.245675 L-Threonine + 0.0550478 L-Tryptophan + 0.133541 L-Tyrosine + 0.0968419 Undecaprenyl-diphospho-N-acetylmuramoyl-(N-acetylglucosamine)-L-ala-D-glu-meso-2,6-diaminopimeloyl-D-ala-D-ala + 0.139553 UTP + 0.409798 L-Valine + 0.000330231 Zinc => 52.2462 ADP + 52.2462 H+ + 52.242 Phosphate + 0.749462 Diphosphate